A KEGG organism pathway
Organism: Sphingopyxis macrogoltabida 203 (Prokaryotes > Bacteria > Alphaproteobacteria > Sphingopyxis)
Derived from the reference map by orthology, which does not show that the pathway is active here.

Genes:
- LH19_24175: preprotein translocase subunit SecY [K03076]
- LH19_16375: preprotein translocase subunit SecE [K03073]
- LH19_07675: preprotein translocase subunit SecG [K03075]
- LH19_12820: preprotein translocase subunit SecD [K03072]
- LH19_12815: preprotein translocase subunit SecF [K03074]
- LH19_12825: preprotein translocase subunit YajC [K03210]
- LH19_00080: membrane protein insertase YidC [K03217]
- LH19_02280: preprotein translocase subunit SecA [K03070; EC 7.4.2.8]
- LH19_00035: preprotein translocase subunit SecB [K03071]
- LH19_18915: RNA-binding protein [K03106; EC 3.6.5.4]
- LH19_18935: cell division protein FtsY [K03110]
- LH19_07470: preprotein translocase subunit TatA [K03116]
- LH19_07475: twin-arginine translocation protein TatB [K03117]
- LH19_07480: MttB family protein [K03118]
- LH19_07930: signal peptidase [K03100; EC 3.4.21.89]
- LH19_15065: signal peptidase I [K03100; EC 3.4.21.89]
- LH19_21245: peptidase A8 [K03101; EC 3.4.23.36]

Name of this pathway: Protein export - Sphingopyxis macrogoltabida 203
KEGG pathway smaz03060
Class: Genetic Information Processing > Folding, sorting and degradation
